Organism: Chlamydomonas reinhardtii
Source: MapMan bin assignment (MapMan 3, JGI v5.5)

Genes assigned to this bin (1):
- CHLRE_02g144400v5 (uncharacterized protein)

MapMan bin: protein > synthesis > ribosomal protein > prokaryotic > non-organellar > 30S subunit;protein > synthesis > ribosomal protein > prokaryotic > unknown organellar > 30S subunit > S12;protein > synthesis > ribosomal protein > prokaryotic > mitochondrion > 50S subunit > L2;protein > synthesis > ribosomal protein > prokaryotic > chloroplast > 30S subunit > S12
Parent bin: protein > synthesis > ribosomal protein > prokaryotic > non-organellar > 30S subunit;protein > synthesis > ribosomal protein > prokaryotic > unknown organellar > 30S subunit > S12;protein > synthesis > ribosomal protein > prokaryotic > mitochondrion > 50S subunit > L2;protein > synthesis > ribosomal protein > prokaryotic > chloroplast > 30S subunit
